Organism: Vigna radiata
Source: PlantRegMap
Method: promoter motif matches that lie in conserved elements or pass the FunTFBS conservation filter

Targets with a functional binding site (FunTFBS) (23):
Vradi11g08990, Vradi05g18590, Vradi0332s00180, Vradi02g04060, Vradi04g02780, Vradi02g08050, Vradi08g19420, Vradi0111s00180, Vradi07g15660, Vradi0051s00030, Vradi0365s00010, Vradi01g05310, Vradi11g05870, Vradi02g04910, Vradi0086s00470, Vradi04g08590, Vradi0215s00040, Vradi01g12440, Vradi06g13110, Vradi02g11080, Vradi02g04070, Vradi07g27080, Vradi06g01420

Targets with a motif in a conserved element (49):
Vradi05g01260, Vradi10g07140, Vradi0259s00030, Vradi0083s01090, Vradi04g02440, Vradi06g14070, Vradi11g01710, Vradi06g14060, Vradi11g01590, Vradi10g11820, Vradi10g10400, Vradi07g06440, Vradi08g10970, Vradi01g04950, Vradi0228s00070, Vradi09g03530, Vradi0212s00060, Vradi0261s00010, Vradi08g01650, Vradi0385s00110, Vradi07g29690, Vradi07g18740, Vradi03g00160, Vradi06g02980, Vradi01g09580,
Vradi07g17700, Vradi02g06110, Vradi01g06570, Vradi02g12220, Vradi10g00960, Vradi05g09080, Vradi05g13010, Vradi10g06110, Vradi03g06220, Vradi02g13290, Vradi05g16110, Vradi08g07640, Vradi07g27010, Vradi07g23100, Vradi0298s00080, Vradi03g06700, Vradi02g14330, Vradi07g27840, Vradi11g01870, Vradi0357s00070, Vradi08g04730, Vradi10g07350, Vradi11g02510, Vradi09g00820

Regulon: Vradi08g08840 targets
